Vesicle trafficking > endocytic trafficking > ESCRT-mediated sorting > VPS4-VTA1 ESCRT-disassembly complex > ATPase component VPS4/SKD1
Solanum lycopersicum, MapMan bin assignment (PLAZA 5.0)

Identifier: 22.4.1.4.1
Parent bin: Vesicle trafficking > endocytic trafficking > ESCRT-mediated sorting > VPS4-VTA1 ESCRT-disassembly complex

Genes assigned to this bin (3):
- LOC101256349 (protein SUPPRESSOR OF K(+) TRANSPORT GROWTH DEFECT 1)
- LOC101256646 (protein SUPPRESSOR OF K(+) TRANSPORT GROWTH DEFECT 1)
- LOC101246490 (SUPPRESSOR OF K(+) TRANSPORT GROWTH DEFECT 1-like protein)
